Porphyrin and chlorophyll metabolism in Zymoseptoria brevis
Subsystem of Zymoseptoria_brevis_gca_000966595.ASM96659v1-M-810.5470989025257 (icakin/zt-temperature-prothioconazole), a genome-scale metabolic model of Zymoseptoria brevis. It holds 12 reactions and 11 genes.
The model file names no subsystems; reactions are grouped by the subsystem or pathway that their identifiers have in BiGG, VMH, KEGG or MetaCyc, so a group may be only a fragment of its pathway.

1. protoporphyrinogen-IX:oxygen oxidoreductase (1.3.3.4)
   3 dioxygen + protoporphyrinogen(2-) => 3 hydrogen peroxide + protoporphyrin(2-)  (mitochondrion)
   Genes: KJY01376

2. protoheme ferro-lyase (protoporphyrin-forming) (4.99.1.1)
   iron(2+) + protoporphyrin(2-) => 2 H+ + ferroheme b  (mitochondrion)
   Genes: KJY00056

3. Cytochrome c apocytochrome-c-lyase (4.4.1.17)
   ferroheme b <=> ferrocytochrome c  (mitochondrion)
   Genes: KJX93614

4. 5-aminolevulinate hydro-lyase (adding 5-aminolevulinate and cyclizing porphobilinogen-forming) (4.2.1.24
   2 5-amino-4-oxopentanoate + H+ => 2 H2O + porphobilinogen(1-)  (cytosol)
   Genes: KJX99924

5. porphobilinogen:(4-[2-carboxyethyl]-3-[carboxymethyl]pyrrol-2-yl)methyltransferase (hydrolysing) (2.5.1.61)
   H2O + 4 porphobilinogen(1-) => hydroxymethylbilane + 4 ammonium  (cytosol)
   Genes: KJY00789

6. Hydroxymethylbilane hydro-lyase(cyclizing) (4.2.1.75)
   hydroxymethylbilane => H2O + uroporphyrinogen III(8-)  (cytosol)
   Genes: KJY02342

7. S-adenosyl-L-methionine:uroporphyrin-III C-methyltransferase (2.1.1.107)
   2 S-adenosyl-L-methionine zwitterion + uroporphyrinogen III(8-) => 2 S-adenosyl-L-homocysteine zwitterion + dihydrosirohydrochlorin + 4 H+  (cytosol)
   Genes: KJX93423

8. S-Adenosyl-L-methionine:uroporphyrin-III C-methyltransferase (1.3.1.76)
   dihydrosirohydrochlorin + NAD(1-) => H+ + NADH(2-) + sirohydrochlorin(8-)  (cytosol)
   Genes: KJX98259

9. S-Adenosyl-L-methionine:uroporphyrin-III C-methyltransferase (4.99.1.4)
   iron(2+) + sirohydrochlorin(8-) => 2 H+ + siroheme(8-)  (cytosol)
   Genes: KJX98259

10. Uroporphyrinogen-III carboxy-lyase (4.1.1.37)
   4 H+ + uroporphyrinogen III(8-) => 4 CO2 + coproporphyrinogen III(4-)  (cytosol)
   Genes: KJY02196

11. Coproporphyrinogen:oxygen oxidoreductase(decarboxylating) (1.3.3.3)
   coproporphyrinogen III(4-) + 2 H+ + dioxygen => 2 CO2 + 2 H2O + protoporphyrinogen(2-)  (cytosol)
   Genes: KJX96973

12. L-glutamate:tRNA(Glu) ligase (AMP-forming) (6.1.1.17|6.1.1.24)
   ATP(4-) + L-glutamate + tRNA(Glu) => AMP(2-) + Glu-tRNA(Glu) + diphosphate(3-)  (cytosol)
   Genes: KJX99612

Genes: KJX98259, KJX96973, KJY01376, KJX93423, KJY00789, KJY02196, KJX99924, KJY02342, KJX93614, KJY00056, KJX99612